Pathway: Pinene, camphor and geraniol degradation - Pseudomonas psychrophila
KEGG pathway ppsh00907
Organism: Pseudomonas psychrophila (Prokaryotes > Bacteria > other Gammaproteobacteria > Pseudomonas)
Derived from the reference map by orthology, which does not show that the pathway is active here.
Class: Metabolism > Metabolism of terpenoids and polyketides

Reactions:
- 3-Hydroxy-3-(4-methylpent-3-en-1-yl)glutaryl-CoA => 7-Methyl-3-oxo-6-octenoyl-CoA. 3-Hydroxy-3-(4-methylpent-3-en-1-yl)glutaryl-CoA <=> 7-Methyl-3-oxo-6-octenoyl-CoA + Acetate (R08090, EC 4.1.3.4). Catalysed by hydroxymethylglutaryl-CoA lyase: G5J76_19740.
- 7-Methyl-3-oxo-6-octenoyl-CoA => 5-Methylhex-4-enoyl-CoA. 7-Methyl-3-oxo-6-octenoyl-CoA + CoA <=> 5-Methylhex-4-enoyl-CoA + Acetyl-CoA (R08091, EC 2.3.1.16). Catalysed by acetyl-CoA acyltransferase: fadA (G5J76_10415), G5J76_12690, G5J76_12710.
- (2E)-5-Methylhexa-2,4-dienoyl-CoA => 3-Hydroxy-5-methylhex-4-enoyl-CoA. (2E)-5-Methylhexa-2,4-dienoyl-CoA + H2O <=> 3-Hydroxy-5-methylhex-4-enoyl-CoA (R08093, EC 4.2.1.17). Catalysed by enoyl-CoA hydratase: G5J76_13550, G5J76_13630; 3-hydroxyacyl-CoA dehydrogenase / enoyl-CoA hydratase / 3-hydroxybutyryl-CoA epimerase / enoyl-CoA isomerase: fadB (G5J76_10410).
- 3-Hydroxy-5-methylhex-4-enoyl-CoA => 5-Methyl-3-oxo-4-hexenoyl-CoA. 3-Hydroxy-5-methylhex-4-enoyl-CoA + NAD+ <=> 5-Methyl-3-oxo-4-hexenoyl-CoA + NADH + H+ (R08094, EC 1.1.1.35). Catalysed by 3-hydroxyacyl-CoA dehydrogenase / enoyl-CoA hydratase / 3-hydroxybutyryl-CoA epimerase / enoyl-CoA isomerase: fadB.
- 5-Methyl-3-oxo-4-hexenoyl-CoA => 3-Methylcrotonyl-CoA. 5-Methyl-3-oxo-4-hexenoyl-CoA + CoA <=> 3-Methylcrotonyl-CoA + Acetyl-CoA (R08095, EC 2.3.1.16). Catalysed by acetyl-CoA acyltransferase: fadA, G5J76_12690, G5J76_12710.
- cis-2-Methyl-5-isopropylhexa-2,5-dienoyl-CoA => 3-Hydroxy-2,6-dimethyl-5-methylene-heptanoyl-CoA. cis-2-Methyl-5-isopropylhexa-2,5-dienoyl-CoA + H2O <=> 3-Hydroxy-2,6-dimethyl-5-methylene-heptanoyl-CoA (R06411, EC 4.2.1.17). Catalysed by enoyl-CoA hydratase: G5J76_13550, G5J76_13630; 3-hydroxyacyl-CoA dehydrogenase / enoyl-CoA hydratase / 3-hydroxybutyryl-CoA epimerase / enoyl-CoA isomerase: fadB.
- trans-2-Methyl-5-isopropylhexa-2,5-dienoyl-CoA => 3-Hydroxy-2,6-dimethyl-5-methylene-heptanoyl-CoA. trans-2-Methyl-5-isopropylhexa-2,5-dienoyl-CoA + H2O <=> 3-Hydroxy-2,6-dimethyl-5-methylene-heptanoyl-CoA (R06412, EC 4.2.1.17). Catalysed by enoyl-CoA hydratase: G5J76_13550, G5J76_13630; 3-hydroxyacyl-CoA dehydrogenase / enoyl-CoA hydratase / 3-hydroxybutyryl-CoA epimerase / enoyl-CoA isomerase: fadB.
